DLGAP5: predicted functional interactions
Reactome functional interaction network. Organism: Homo sapiens.

DLGAP5 has a predicted functional interaction (classifier score) with AURKB (0.96), BIRC5 (0.91), BUB1 (0.98), CCNB1 (0.98), CDC20 (0.98), CDCA2 (0.97), CENPA (0.99), CENPE (0.98), CENPF (0.98), CENPH (0.89), CENPI (0.97), CENPK (0.92), CENPN (0.94), CENPU (0.89), CENPW (0.88), CKS2 (0.94), DIAPH3 (0.89), DSN1 (0.91), ESCO2 (0.96), ESPL1 (0.96), FBXO5 (0.97), FOXM1 (0.97), HJURP (0.89), KIF11 (0.97), KIF18A (0.89), KIF2C (0.98), KIF4A (0.98), KNL1 (0.96), KNSTRN (0.93), MKI67 (0.89), NDC80 (0.98), NEK2 (0.98), NUF2 (0.98), OIP5 (0.91), PLK1 (0.98), POC1A (0.92), PTTG1 (0.93), RCC1 (0.89), SGO1 (0.95), SGO2 (0.96), SKA1 (0.96), SKA3 (0.98), SPAG5 (0.97), SPC24 (0.91), SPC25 (0.97), STIL (0.96), STMN1 (0.90), TACC3 (0.97), TOP2A (0.93), TTK (0.97), UBE2C (0.91).